# O-Antigen repeat unit biosynthesis - Rhizosphaericola mali
KEGG pathway arac00542
Organism: Rhizosphaericola mali (Prokaryotes > Bacteria > Bacteroidota > Rhizosphaericola)
Derived from the reference map by orthology, which does not show that the pathway is active here.
Class: Metabolism > Glycan biosynthesis and metabolism

## Genes
  E0W69_016980: undecaprenyl/decaprenyl-phosphate alpha-N-acetylglucosaminyl 1-phosphate transferase [K02851; EC 2.7.8.33, 2.7.8.35]
